Pyrimidine biosynthesis in Borreliella burgdorferi B31

Genome GCF_000008685.2 (Spirochaetota); 4 of 10 orthologous groups present.

- Adk, Adenylate kinase (COG0563; EC 2.7.4.3): BB_RS02060 (WP_002655966.1, 211 aa)
- PyrH, Uridylate kinase (COG0528; EC 2.7.4.22): BB_RS02870 (WP_002665224.1, 229 aa)
- Ndk, Nucleoside diphosphate kinase (COG0105; EC 2.7.4.6): BB_RS02345 (WP_002657947.1, 169 aa)
- PyrG, CTP synthase (UTP-ammonia lyase) (COG0504; EC 6.3.4.2): BB_RS02890 (WP_002657046.1, 533 aa)
Not found in this genome: PyrB (COG0540), PyrC (COG0418), AllB (COG0044), PyrD (COG0167), PyrE (COG0461), PyrF (COG0284)
